(R)-pantothenate biosynthesis in Candidatus Planktophila limnetica

Class: Cofactor biosynthesis. Proteins placed by automatic annotation (unreviewed entries).

Sub-pathway: (R)-pantoate from 3-methyl-2-oxobutanoate
Step 1 of 2: 3-methyl-2-oxobutanoate hydroxymethyltransferase (EC 2.1.2.11). Genes: panB (PHILAsVB114_05430, A0A249LGC7)
  (6R)-5,10-methylene-5,6,7,8-tetrahydrofolate + 3-methyl-2-oxobutanoate + H2O = 2-dehydropantoate + (6S)-5,6,7,8-tetrahydrofolate [RHEA:11824]

Sub-pathway: (R)-pantothenate from (R)-pantoate and beta-alanine
Step 1 of 1: pantoate--beta-alanine ligase (AMP-forming) (EC 6.3.2.1). Genes: panC (PHILAsVB114_06500, A0A249LGW6)
  (R)-pantoate + beta-alanine + ATP = (R)-pantothenate + AMP + diphosphate + H(+) [RHEA:10912]
